MapMan bin: Protein homeostasis > ubiquitin-proteasome system > ubiquitin-fold protein conjugation > ubiquitin conjugation (ubiquitylation) > ubiquitin-ligase E3 activities > RING-domain E3 ligase activities > RING-H2-class ligase activities > ubiquitin protein ligase (RIE1)
Species: Selaginella moellendorffii
Database: MapMan bin assignment (PLAZA 5.0)
Identifier: 19.2.2.1.4.3.3.7
Parent bin: Protein homeostasis > ubiquitin-proteasome system > ubiquitin-fold protein conjugation > ubiquitin conjugation (ubiquitylation) > ubiquitin-ligase E3 activities > RING-domain E3 ligase activities > RING-H2-class ligase activities

Genes assigned to this bin (3):
- SMO117G0271
- SMO361G0783
- SMO364G0437
